Purine nucleoside salvage in Nestor notabilis

Class: Purine metabolism. Proteins placed by automatic annotation (unreviewed entries).

Member: purine-nucleoside phosphorylase (EC 2.4.2.1). Genes: N333_11506 (A0A091RSM0)
  inosine + phosphate = alpha-D-ribose 1-phosphate + hypoxanthine [RHEA:27646]
  guanosine + phosphate = alpha-D-ribose 1-phosphate + guanine [RHEA:13233]
  2'-deoxyinosine + phosphate = 2-deoxy-alpha-D-ribose 1-phosphate + hypoxanthine [RHEA:27750]
  2'-deoxyguanosine + phosphate = 2-deoxy-alpha-D-ribose 1-phosphate + guanine [RHEA:27738]
